Pathway: RNA polymerase - Methylobacter arcticus
KEGG pathway maac03020
Organism: Methylobacter arcticus (Prokaryotes > Bacteria > other Gammaproteobacteria > Methylobacter)
Genes are placed on KEGG's reference pathway by orthology. The organism may not use every step.
Only part of this genome's gene assignments is listed here.
Class: Genetic Information Processing > Transcription

Genes
  rpoZ (ABXJ76_03175): DNA-directed RNA polymerase subunit omega [K03060; EC 2.7.7.6]
